Organism: Cavia porcellus. Proteins placed by automatic annotation (unreviewed entries).

Sub-pathway: UDP-alpha-D-xylose from UDP-alpha-D-glucuronate
Step 1 of 1: UDP-glucuronate decarboxylase (EC 4.1.1.35). Genes: Uxs1 (H0VC71)
  UDP-alpha-D-glucuronate + H(+) = UDP-alpha-D-xylose + CO2 [RHEA:23916]

Pathway: UDP-alpha-D-xylose biosynthesis (nucleotide-sugar biosynthesis) in Cavia porcellus.
